Organism: Oscillibacter hominis. Proteins placed by automatic annotation (unreviewed entries).

Other members. Genes: H8790_01575 (A0A7G9B5E0)

Pathway: staphyloxanthin biosynthesis (carotenoid biosynthesis) in Oscillibacter hominis.
